Organism: Notoacmeibacter ruber. Proteins placed by automatic annotation (unreviewed entries).

Member: glucosamine-1-phosphate N-acetyltransferase (EC 2.3.1.157); UDP-N-acetylglucosamine diphosphorylase (EC 2.7.7.23). Genes: glmU (D8780_06145, A0A3L7JBJ0)
  alpha-D-glucosamine 1-phosphate + acetyl-CoA = N-acetyl-alpha-D-glucosamine 1-phosphate + CoA + H(+) [RHEA:13725]
  N-acetyl-alpha-D-glucosamine 1-phosphate + UTP + H(+) = UDP-N-acetyl-alpha-D-glucosamine + diphosphate [RHEA:13509]
Member: UDP-3-O-(3-hydroxymyristoyl)glucosamine N-acyltransferase (EC 2.3.1.191). Genes: lpxD (D8780_06880, A0A3L7JHK2)
  a UDP-3-O-[(3R)-3-hydroxyacyl]-alpha-D-glucosamine + a (3R)-hydroxyacyl-[ACP] = a UDP-2-N,3-O-bis[(3R)-3-hydroxyacyl]-alpha-D-glucosamine + holo-[ACP] + H(+) [RHEA:53836]

Pathway: LPS lipid A biosynthesis (bacterial outer membrane biogenesis) in Notoacmeibacter ruber.
